Organism: Vigna radiata var. radiata. Proteins placed by automatic annotation (unreviewed entries).

Sub-pathway: IMP from 5-formamido-1-(5-phospho-D-ribosyl)imidazole-4-carboxamide
Step 1 of 1: IMP cyclohydrolase (EC 3.5.4.10); phosphoribosylaminoimidazolecarboxamide formyltransferase (EC 2.1.2.3). Genes: LOC106762887 (A0A1S3U8Y5)
  IMP + H2O = 5-formamido-1-(5-phospho-D-ribosyl)imidazole-4-carboxamide [RHEA:18445]
  (6R)-10-formyltetrahydrofolate + 5-amino-1-(5-phospho-beta-D-ribosyl)imidazole-4-carboxamide = 5-formamido-1-(5-phospho-D-ribosyl)imidazole-4-carboxamide + (6S)-5,6,7,8-tetrahydrofolate [RHEA:22192]

Sub-pathway: N(1)-(5-phospho-D-ribosyl)glycinamide from 5-phospho-alpha-D-ribose 1-diphosphate
Step 1 of 2: amidophosphoribosyltransferase (EC 2.4.2.14). Genes: LOC106756475 (A0A1S3TKV0), LOC106762488 (A0A1S3U7G7)
  5-phospho-beta-D-ribosylamine + L-glutamate + diphosphate = 5-phospho-alpha-D-ribose 1-diphosphate + L-glutamine + H2O [RHEA:14905]
Step 2 of 2: phosphoribosylamine--glycine ligase (EC 6.3.4.13). Genes: LOC106769810 (A0A1S3UYC8)
  5-phospho-beta-D-ribosylamine + glycine + ATP = N(1)-(5-phospho-beta-D-ribosyl)glycinamide + ADP + phosphate + H(+) [RHEA:17453]

Sub-pathway: N(2)-formyl-N(1)-(5-phospho-D-ribosyl)glycinamide from N(1)-(5-phospho-D-ribosyl)glycinamide (10-formyl THF route)
Step 1 of 1: phosphoribosylglycinamide formyltransferase 1 (EC 2.1.2.2). Genes: LOC106753776 (A0A1S3TBH1)
  N(1)-(5-phospho-beta-D-ribosyl)glycinamide + (6R)-10-formyltetrahydrofolate = N(2)-formyl-N(1)-(5-phospho-beta-D-ribosyl)glycinamide + (6S)-5,6,7,8-tetrahydrofolate + H(+) [RHEA:15053]

Sub-pathway: 5-amino-1-(5-phospho-D-ribosyl)imidazole from N(2)-formyl-N(1)-(5-phospho-D-ribosyl)glycinamide
Step 1 of 2: phosphoribosylformylglycinamidine synthase (EC 6.3.5.3). Genes: LOC106757614 (A0A1S3TPX5), LOC106761995 (A0A3Q0EYF6)
  N(2)-formyl-N(1)-(5-phospho-beta-D-ribosyl)glycinamide + L-glutamine + ATP + H2O = 2-formamido-N(1)-(5-O-phospho-beta-D-ribosyl)acetamidine + L-glutamate + ADP + phosphate + H(+) [RHEA:17129]
Step 2 of 2: phosphoribosylformylglycinamidine cyclo-ligase (EC 6.3.3.1). Genes: LOC106780057 (A0A1S3VZN7)
  2-formamido-N(1)-(5-O-phospho-beta-D-ribosyl)acetamidine + ATP = 5-amino-1-(5-phospho-beta-D-ribosyl)imidazole + ADP + phosphate + H(+) [RHEA:23032]

Sub-pathway: 5-amino-1-(5-phospho-D-ribosyl)imidazole-4-carboxylate from 5-amino-1-(5-phospho-D-ribosyl)imidazole (carboxylase route)
Step 1 of 1: phosphoribosylaminoimidazole carboxylase (EC 4.1.1.21). Genes: LOC106772452 (A0A1S3V880)
  5-amino-1-(5-phospho-D-ribosyl)imidazole-4-carboxylate + H(+) = 5-amino-1-(5-phospho-beta-D-ribosyl)imidazole + CO2 [RHEA:10792]

Sub-pathway: 5-amino-1-(5-phospho-D-ribosyl)imidazole-4-carboxamide from 5-amino-1-(5-phospho-D-ribosyl)imidazole-4-carboxylate
Step 1 of 2: phosphoribosylaminoimidazolesuccinocarboxamide synthase (EC 6.3.2.6). Genes: LOC106763953 (A0A1S3UCD7)
  5-amino-1-(5-phospho-D-ribosyl)imidazole-4-carboxylate + L-aspartate + ATP = (2S)-2-[5-amino-1-(5-phospho-beta-D-ribosyl)imidazole-4-carboxamido]succinate + ADP + phosphate + 2 H(+) [RHEA:22628]
Step 2 of 2: adenylosuccinate lyase (EC 4.3.2.2). Genes: LOC106762924 (A0A1S3U941)
  N(6)-(1,2-dicarboxyethyl)-AMP = fumarate + AMP [RHEA:16853]
  (2S)-2-[5-amino-1-(5-phospho-beta-D-ribosyl)imidazole-4-carboxamido]succinate = 5-amino-1-(5-phospho-beta-D-ribosyl)imidazole-4-carboxamide + fumarate [RHEA:23920]
Step 2 of 2: adenylosuccinate lyase (EC 4.3.2.2). Genes: LOC106764342 (A0A1S3UDT7)
  (2S)-2-[5-amino-1-(5-phospho-beta-D-ribosyl)imidazole-4-carboxamido]succinate = 5-amino-1-(5-phospho-beta-D-ribosyl)imidazole-4-carboxamide + fumarate [RHEA:23920]
  N(6)-(1,2-dicarboxyethyl)-AMP = fumarate + AMP [RHEA:16853]

Pathway: IMP biosynthesis via de novo pathway (purine metabolism) in Vigna radiata var. radiata.
